Peptidoglycan recycling in Saccharophagus degradans 2-40

Class: Cell wall biogenesis. Proteins placed by automatic annotation (unreviewed entries).

Member: UDP-N-acetylmuramate L-alanyl-gamma-D-glutamyl-meso-2,6-diaminoheptanedioate ligase (EC 6.3.2.45). Genes: mpl (Sde_3361, Q21FB3)
  UDP-N-acetyl-alpha-D-muramate + L-alanyl-gamma-D-glutamyl-meso-2,6-diaminopimelate + ATP = UDP-N-acetyl-alpha-D-muramoyl-L-alanyl-gamma-D-glutamyl-meso-2,6-diaminopimelate + ADP + phosphate + H(+) [RHEA:29563]
Other members. Genes: hex3C (Sde_1790, Q7PC47)
